Organism: Chitinophaga oryziterrae. Proteins placed by automatic annotation (unreviewed entries).

Sub-pathway: AMP from ADP
Step 1 of 1: adenylate kinase (EC 2.7.4.3). Genes: adk (GO495_27005, A0A6N8JH30)
  AMP + ATP = 2 ADP [RHEA:12973]

Pathway: AMP biosynthesis via salvage pathway (purine metabolism) in Chitinophaga oryziterrae.
